# RNA biosynthesis > RNA polymerase III-dependent transcription > TFIIIc transcription factor complex > component TFC4/Tau131

Organism: Trochodendron aralioides
Source: MapMan bin assignment (PLAZA 5.0)

Genes assigned to this bin (3):
- TAR628G0771
- TAR633G1719
- TAR633G1289

Identifier: 15.4.4.4
Parent bin: RNA biosynthesis > RNA polymerase III-dependent transcription > TFIIIc transcription factor complex
